EMBL GEMs Sinorhizobium meliloti 1021: Murein Biosynthesis
Organism: Sinorhizobium meliloti 1021
12 reactions and 10 genes.
The model file names no subsystems; reactions are grouped by the subsystem or pathway that their identifiers have in BiGG, VMH, KEGG or MetaCyc, so a group may be only a fragment of its pathway.

1. Murein D,D-carboxypeptidase (murein5p3p) (periplasm), EC 3.4.16.4
   H2O + Two linked disacharide pentapeptide and tripeptide murein units (uncrosslinked, middle of chain) -> D-Alanine + Two linked disacharide tetrapeptide and tripeptide murein units (uncrosslinked, middle of chain)  (periplasm)
   Genes: NP_384999.1 or NP_385517.2 or NP_385711.1 or NP_386795.1

2. Murein L,D-carboxypeptidase (murein4p3p) (periplasm), EC 3.4.17.13
   H2O + Two linked disacharide tetrapeptide and tripeptide murein units (uncrosslinked, middle of chain) -> D-Alanine + Two linked disacharide tripeptide murein units (uncrosslinked, middle of chain)  (periplasm)

3. Murein polymerizing transglycosylase
   2 Undecaprenyl-diphospho-N-acetylmuramoyl-(N-acetylglucosamine)-L-ala-D-glu-meso-2,6-diaminopimeloyl-D-ala-D-ala [cytosol] -> 2 H+ [cytosol] + 2 Undecaprenyl diphosphate [cytosol] + Two linked disacharide pentapeptide murein units (uncrosslinked, middle of chain) [periplasm]
   Genes: NP_384287.1 or NP_385436.1 or NP_386288.1 or NP_437341.1 or (NP_384503.1 and NP_437341.1)

4. Murein crosslinking transpeptidase 1A:(A2pm->D-ala) (periplasm)
   Two linked disacharide pentapeptide murein units (uncrosslinked, middle of chain) -> D-Alanine + Two disacharide linked murein units, pentapeptide crosslinked tetrapeptide (A2pm->D-ala) (middle of chain)  (periplasm)

5. Murein D,D-carboxypeptidase (murein5px4p) (periplasm), EC 3.4.16.4
   H2O + Two disacharide linked murein units, pentapeptide crosslinked tetrapeptide (A2pm->D-ala) (middle of chain) -> D-Alanine + Two disacharide linked murein units, tetrapeptide corsslinked tetrapeptide (A2pm->D-ala) (middle of chain)  (periplasm)
   Genes: NP_384999.1 or NP_385517.2 or NP_385711.1 or NP_386795.1

6. Murein crosslinking transpeptidase 1B:(A2pm->A2pm) (periplasm)
   Two linked disacharide pentapeptide murein units (uncrosslinked, middle of chain) -> D-Alanyl-D-alanine + Two disacharide linked murein units, pentapeptide corsslinked tripeptide (A2pm->A2pm) (middle of chain)  (periplasm)

7. Murein D,D-carboxypeptidase (murein5p5p) (periplasm), EC 3.4.16.4
   H2O + Two linked disacharide pentapeptide murein units (uncrosslinked, middle of chain) -> D-Alanine + Two linked disacharide pentapeptide and tetrapeptide murein units (uncrosslinked, middle of chain)  (periplasm)
   Genes: NP_384999.1 or NP_385517.2 or NP_385711.1 or NP_386795.1

8. Murein D,D-carboxypeptidase (murein5p4p) (periplasm), EC 3.4.16.4
   H2O + Two linked disacharide pentapeptide and tetrapeptide murein units (uncrosslinked, middle of chain) -> D-Alanine + Two linked disacharide tetrapeptide murein units (uncrosslinked, middle of chain)  (periplasm)
   Genes: NP_384999.1 or NP_385517.2 or NP_385711.1 or NP_386795.1

9. Murein L,D-carboxypeptidase (murein4p4p) (periplasm), EC 3.4.17.13
   H2O + Two linked disacharide tetrapeptide murein units (uncrosslinked, middle of chain) -> D-Alanine + Two linked disacharide tetrapeptide and tripeptide murein units (uncrosslinked, middle of chain)  (periplasm)

10. Murein polymerizing transglycosylase 2 (three linked units)
   Undecaprenyl-diphospho-N-acetylmuramoyl-(N-acetylglucosamine)-L-ala-D-glu-meso-2,6-diaminopimeloyl-D-ala-D-ala [cytosol] + Two linked disacharide pentapeptide murein units (uncrosslinked, middle of chain) [periplasm] -> H+ [cytosol] + Undecaprenyl diphosphate [cytosol] + Three linked disacharide pentapeptide murein units (uncrosslinked, middle of chain) [periplasm]
   Genes: NP_387372.1 or NP_437341.1 or (NP_384503.1 and NP_437341.1)

11. Murein crosslinking transpeptidase 1A:(A2pm->D-ala) (periplasm)
   Three linked disacharide pentapeptide murein units (uncrosslinked, middle of chain) -> 2 D-Alanine + Three disacharide linked murein units (pentapeptide crosslinked tetrapeptide (A2pm->D-ala) tetrapeptide corsslinked tetrapeptide (A2pm->D-ala)) (middle of chain)  (periplasm)

12. Murein D,D-carboxypeptidase (murein5px4px4p) (periplasm), EC 3.4.16.4
   H2O + Three disacharide linked murein units (pentapeptide crosslinked tetrapeptide (A2pm->D-ala) tetrapeptide corsslinked tetrapeptide (A2pm->D-ala)) (middle of chain) -> D-Alanine + Three disacharide linked murein units (tetrapeptide crosslinked tetrapeptide (A2pm->D-ala) & tetrapeptide corsslinked tetrapeptide (A2pm->D-ala)) (middle of chain)  (periplasm)
   Genes: NP_384999.1 or NP_385517.2 or NP_385711.1 or NP_386795.1

Genes: NP_384999.1, NP_385517.2, NP_385711.1, NP_386795.1, NP_384287.1, NP_385436.1, NP_386288.1, NP_437341.1, NP_384503.1, NP_387372.1